Organism: Mus musculus (translated from human by orthology)
Modification: phosphorylation
Evidence: text mining, prediction, high-throughput screens or automatic expansion of pathway diagrams; not curated as such by hand; the effect may be indirect

Proteins and sites reported downstream:
1. Abl1: Tyr226 [NCI-PID; PMID 11847100, 16076903, 16787943]; Tyr393 [NCI-PID; PMID 11847100, 16076903, 16787943]
2. Cbl: Tyr672 [PhosphoNetworks]; Tyr780 [PhosphoNetworks]
3. Cttn: Tyr433 [PhosphoNetworks]
4. Dapp1: Tyr139 [NCI-PID; PMID 10770799, 11102801, 14688341]
5. Dok1: Tyr450 [NCI-PID; PMID 11489946, 11841937, 16537894]
6. Egfr: Tyr1018 [NCI-PID; PMID 11160627]; Tyr1069 [NCI-PID; PMID 11160627]; Tyr1092 [NCI-PID; PMID 11160627]; Tyr1110 [NCI-PID; PMID 11160627]; Tyr1172 [NCI-PID; PMID 11160627]; Tyr1197 [NCI-PID; PMID 11160627]
7. Hcls1: Tyr364 [PhosphoNetworks]
8. Hnrnpk: Tyr380 [PhosphoNetworks]
9. Mapk14: Thr180 [Reactome]; Tyr182 [Reactome]
10. Prkcd: Tyr311 [NCI-PID; PMID 10319993]
11. Snca: Ser129 [NCI-PID; PMID 11078745, 12096713]
12. Stat3: Tyr704 [NCI-PID; PMID 10815799, 11404481, 9344858, 9484840]; Tyr705 [NCI-PID; PMID 10815799, 11404481, 9344858, 9484840]

Upstream protein: Fgr
Protein name: Tyrosine-protein kinase Fgr